Glycolysis in Planococcus halotolerans

Class: Carbohydrate degradation. Proteins placed by automatic annotation (unreviewed entries).

Sub-pathway: D-glyceraldehyde 3-phosphate and glycerone phosphate from D-glucose
Step 2 of 4: glucose-6-phosphate isomerase (EC 5.3.1.9). Genes: pgi (DP120_10780, A0A365KXU9)
  alpha-D-glucose 6-phosphate = beta-D-fructose 6-phosphate [RHEA:11816]
Step 3 of 4: 6-phosphofructokinase (EC 2.7.1.11). Genes: pfkA (DP120_16035, A0A365KLP9)
  beta-D-fructose 6-phosphate + ATP = beta-D-fructose 1,6-bisphosphate + ADP + H(+) [RHEA:16109]
Step 4 of 4: fructose-bisphosphate aldolase (EC 4.1.2.13). Genes: fda (DP120_10445, A0A365KYS6)
  beta-D-fructose 1,6-bisphosphate = D-glyceraldehyde 3-phosphate + dihydroxyacetone phosphate [RHEA:14729]

Sub-pathway: D-glyceraldehyde 3-phosphate from glycerone phosphate
Step 1 of 1: triose-phosphate isomerase (EC 5.3.1.1). Genes: tpiA (DP120_14925, A0A365KNJ4)
  D-glyceraldehyde 3-phosphate = dihydroxyacetone phosphate [RHEA:18585]

Sub-pathway: pyruvate from D-glyceraldehyde 3-phosphate
Step 2 of 5: phosphoglycerate kinase (EC 2.7.2.3). Genes: pgk (DP120_14930, A0A365KNA0)
  (2R)-3-phosphoglycerate + ATP = (2R)-3-phospho-glyceroyl phosphate + ADP [RHEA:14801]
Step 3 of 5: phosphoglycerate mutase (2,3-diphosphoglycerate-dependent) (EC 5.4.2.11); phosphoglycerate mutase (2,3-diphosphoglycerate-independent) (EC 5.4.2.12). Genes: gpmI (DP120_14920, A0A365KN77)
  (2R)-2-phosphoglycerate = (2R)-3-phosphoglycerate [RHEA:15901]
Step 4 of 5: phosphopyruvate hydratase (EC 4.2.1.11). Genes: eno (DP120_14915, A0A365KN69)
  (2R)-2-phosphoglycerate = phosphoenolpyruvate + H2O [RHEA:10164]
Step 5 of 5: pyruvate kinase (EC 2.7.1.40). Genes: pyk (DP120_16040, A0A365KLT5)
  pyruvate + ATP = phosphoenolpyruvate + ADP + H(+) [RHEA:18157]
